A KEGG organism pathway
Organism: Pukyongia salina (Prokaryotes > Bacteria > Bacteroidota > Pukyongia)
The steps and any description are KEGG's general ones. This genome's genes are matched to them by orthology.
Only part of this genome's gene assignments is listed here.

Reaction sequence 1 (genes listed for only part of it)
1) 5-Phospho-alpha-D-ribose 1-diphosphate <=> 1-(5-Phospho-D-ribosyl)-ATP. Reaction R01071.
2) 1-(5-Phospho-D-ribosyl)-ATP => Phosphoribosyl-AMP. 1-(5-Phospho-D-ribosyl)-ATP + H2O <=> Phosphoribosyl-AMP + Diphosphate (R04035, EC 3.6.1.31). Catalysed by phosphoribosyl-AMP cyclohydrolase / phosphoribosyl-ATP pyrophosphohydrolase: C5O00_13005.
3) Phosphoribosyl-AMP => 5-(5-Phospho-D-ribosylaminoformimino)-1-(5-phosphoribosyl)-imidazole-4-carboxamide. Phosphoribosyl-AMP + H2O <=> 5-(5-Phospho-D-ribosylaminoformimino)-1-(5-phosphoribosyl)-imidazole-4-carboxamide (R04037, EC 3.5.4.19). Catalysed by phosphoribosyl-AMP cyclohydrolase / phosphoribosyl-ATP pyrophosphohydrolase: C5O00_13005.
4) 5-(5-Phospho-D-ribosylaminoformimino)-1-(5-phosphoribosyl)-imidazole-4-carboxamide <=> N-(5'-Phospho-D-1'-ribulosylformimino)-5-amino-1-(5''-phospho-D-ribosyl)-4-imidazolecarboxamide (R04640, EC 5.3.1.16). Catalysed by phosphoribosylformimino-5-aminoimidazole carboxamide ribotide isomerase: hisA (C5O00_13015).
5) N-(5'-Phospho-D-1'-ribulosylformimino)-5-amino-1-(5''-phospho-D-ribosyl)-4-imidazolecarboxamide => D-erythro-1-(Imidazol-4-yl)glycerol 3-phosphate. N-(5'-Phospho-D-1'-ribulosylformimino)-5-amino-1-(5''-phospho-D-ribosyl)-4-imidazolecarboxamide + L-Glutamine <=> D-erythro-1-(Imidazol-4-yl)glycerol 3-phosphate + 1-(5'-Phosphoribosyl)-5-amino-4-imidazolecarboxamide + L-Glutamate (R04558, EC 4.3.2.10). Catalysed by imidazole glycerol-phosphate synthase subunit HisH: hisH (C5O00_13020).
6) D-erythro-1-(Imidazol-4-yl)glycerol 3-phosphate => 3-(Imidazol-4-yl)-2-oxopropyl phosphate. D-erythro-1-(Imidazol-4-yl)glycerol 3-phosphate <=> 3-(Imidazol-4-yl)-2-oxopropyl phosphate + H2O (R03457, EC 4.2.1.19). Catalysed by imidazoleglycerol-phosphate dehydratase / histidinol-phosphatase: C5O00_13025.
7) 3-(Imidazol-4-yl)-2-oxopropyl phosphate <=> L-Histidinol phosphate. L-Histidinol phosphate + 2-Oxoglutarate <=> 3-(Imidazol-4-yl)-2-oxopropyl phosphate + L-Glutamate (R03243, EC 2.6.1.9). Catalysed by histidinol-phosphate aminotransferase: hisC (C5O00_13030).
8) L-Histidinol phosphate => L-Histidinol. L-Histidinol phosphate + H2O <=> L-Histidinol + Orthophosphate (R03013, EC 3.1.3.15). Catalysed by imidazoleglycerol-phosphate dehydratase / histidinol-phosphatase: C5O00_13025.
9) L-Histidinol => L-Histidinal. L-Histidinol + NAD+ <=> L-Histidinal + NADH + H+ (R03012, EC 1.1.1.23). Catalysed by histidinol dehydrogenase: hisD (C5O00_13035).
10) L-Histidinal => L-Histidine. L-Histidinal + H2O + NAD+ <=> L-Histidine + NADH + H+ (R01163, EC 1.1.1.23). Catalysed by histidinol dehydrogenase: hisD.

Reaction sequence 2 (genes listed for only part of it)
1) L-Histidine => Urocanate. L-Histidine <=> Urocanate + Ammonia (R01168, EC 4.3.1.3). Catalysed by histidine ammonia-lyase: hutH (C5O00_12265).
2) Urocanate => 4-Imidazolone-5-propanoate. Reaction R02914.
3) 4-Imidazolone-5-propanoate => N-Formimino-L-glutamate. 4-Imidazolone-5-propanoate + H2O <=> N-Formimino-L-glutamate (R02288, EC 3.5.2.7). Catalysed by imidazolonepropionase: C5O00_10900.
4) N-Formimino-L-glutamate => N-Formyl-L-glutamate. Reaction R02286.
5) N-Formyl-L-glutamate => L-Glutamate. Reaction R00525.
  Alternative to steps 4-5: N-Formimino-L-glutamate => L-Glutamate. N-Formimino-L-glutamate + H2O <=> L-Glutamate + Formamide (R02285, EC 3.5.3.8). Catalysed by formiminoglutamase: C5O00_10895. Alternatively: 5-Formiminotetrahydrofolate + L-Glutamate <=> Tetrahydrofolate + N-Formimino-L-glutamate (R02287, EC 2.1.2.5). Catalysed by glutamate formiminotransferase / formiminotetrahydrofolate cyclodeaminase: ftcD (C5O00_10890).

Further reactions
  Imidazole-4-acetaldehyde => Imidazole-4-acetate. Imidazole-4-acetaldehyde + NAD+ + H2O <=> Imidazole-4-acetate + NADH + H+ (R04065, EC 1.2.1.3). Catalysed by aldehyde dehydrogenase (NAD+): C5O00_14105.

The pathway described above: Histidine metabolism - Pukyongia salina
KEGG pathway aue00340
Class: Metabolism > Amino acid metabolism

Modules complete in this genome
  Histidine biosynthesis, PRPP => histidine (M00026)
  Histidine degradation, histidine => N-formiminoglutamate => glutamate (M00045)
